Target: Vat1
Organism: Mus musculus (translated from human by orthology)
Identifier: Q62465
Protein name: NADPH-dependent quinone oxidoreductase VAT1

Regulation collected from pathway and interaction resources:
Signalling regulators without a cited paper, each inhibits Vat1: Pdcd1, Snca, Spata2 [KEGG]